# Arthrobacter jinronghuae zg-Y859

Carbohydrate-active enzymes of this genome, by CAZy family (locus or protein name [GenBank protein]).
Taxonomy ID: 2964609
Lineage: cellular organisms; Bacteria; Bacillati; Actinomycetota; Actinomycetes; Micrococcales; Micrococcaceae; Arthrobacter
Glycoside Hydrolases (GH) in 9 proteins; GlycosylTransferases (GT) in 11 proteins; Carbohydrate Esterases (CE) in 1 proteins

GH1
  N2K98_14085 [UWX78083.1]
GH3
  N2K98_08690 [UWX77093.1]
GH13
  N2K98_09415 [UWX80309.1]
  N2K98_02340 [UWX79079.1]
GH16
  N2K98_04735 [UWX79511.1]
GH38
  N2K98_07470 [UWX80017.1]
GH76
  N2K98_01670 [UWX78956.1]
GH77
  N2K98_15230 (MalQ) [UWX78294.1]
GH184
  N2K98_12735 [UWX77834.1]
GT2
  N2K98_12150 [UWX77725.1]
  N2K98_12095 [UWX77716.1]
  N2K98_13840 [UWX78037.1]
  N2K98_12195 [UWX77734.1]
GT9
  N2K98_16760 [UWX78582.1]
GT35
  N2K98_02335 (GlgP) [UWX79078.1]
GT39
  N2K98_04600 [UWX80263.1]
GT119
  N2K98_06840 (FtsW) [UWX79894.1]
  N2K98_00105 [UWX78677.1]
GTnc
  N2K98_08680 [UWX77091.1]
  N2K98_16925 [UWX78613.1]
CE9
  N2K98_11660 [UWX77634.1]